Organism: Pedobacter steynii. Proteins placed by automatic annotation (unreviewed entries).

Sub-pathway: IMP from hypoxanthine
Step 1 of 1: hypoxanthine phosphoribosyltransferase (EC 2.4.2.8). Genes: SAMN05421820_109231 (A0A1H0E9S0)
  IMP + diphosphate = hypoxanthine + 5-phospho-alpha-D-ribose 1-diphosphate [RHEA:17973]
  GMP + diphosphate = guanine + 5-phospho-alpha-D-ribose 1-diphosphate [RHEA:25424]
Step 1 of 1: hypoxanthine phosphoribosyltransferase (EC 2.4.2.8). Genes: BFS30_05050 (A0A1D7QD50)
  GMP + diphosphate = guanine + 5-phospho-alpha-D-ribose 1-diphosphate [RHEA:25424]
  IMP + diphosphate = hypoxanthine + 5-phospho-alpha-D-ribose 1-diphosphate [RHEA:17973]

Pathway: IMP biosynthesis via salvage pathway (purine metabolism) in Pedobacter steynii.
